Pathway: Nitrotoluene degradation - Microbacterium paraoxydans
KEGG pathway mpao00633
Organism: Microbacterium paraoxydans (Prokaryotes > Bacteria > Actinomycetota > Microbacterium)
Projected from a reference pathway through KEGG orthologs, so not all of it need apply to this organism.
Class: Metabolism > Xenobiotics biodegradation and metabolism

## Reactions
* Trinitrotoluene => 4-Hydroxylamino-2,6-dinitrotoluene. Trinitrotoluene + 2 NADPH + 2 H+ <=> 4-Hydroxylamino-2,6-dinitrotoluene + 2 NADP+ + H2O (R08014, EC 1.-.-.-). Catalysed by N-ethylmaleimide reductase: IZR02_13770.
* Trinitrotoluene => 4-Hydroxylamino-2,6-dinitrotoluene. Trinitrotoluene + 2 NADH + 2 H+ <=> 4-Hydroxylamino-2,6-dinitrotoluene + 2 NAD+ + H2O (R08017, EC 1.-.-.-). Catalysed by N-ethylmaleimide reductase: IZR02_13770.
* Trinitrotoluene => 2-Hydroxylamino-4,6-dinitrotoluene. Trinitrotoluene + 2 NADH + 2 H+ <=> 2-Hydroxylamino-4,6-dinitrotoluene + 2 NAD+ + H2O (R08042, EC 1.-.-.-). Catalysed by N-ethylmaleimide reductase: IZR02_13770.

## Compounds on the reference map, across all species
4-Cresol; (S)-Methylmalonate semialdehyde; 2,4-Dinitrotoluene; 2,4-Diaminotoluene; Trinitrotoluene; 4-Hydroxylamino-2,6-dinitrotoluene; 2-Hydroxylamino-4,6-dinitrotoluene; 4-Amino-2,6-dinitrotoluene; 2-Amino-4,6-dinitrotoluene; 2,4-Diamino-6-nitrotoluene; 2,6-Diamino-4-nitrotoluene; 2-Amino-4-nitrotoluene; 2,4-Diamino-6-hydroxylaminotoluene; 2,4,6-Triaminotoluene; 2,4,6-Trihydroxytoluene; 2,4-Dihydroxylamino-6-nitrotoluene; 4-Amino-2-hydroxylamino-6-nitrotoluene; 4,4',6,6'-Tetranitro-2,2'-azoxytoluene; 2,4',6,6'-Tetranitro-2',4-azoxytoluene; 2,2',6,6'-Tetranitro-4,4'-azoxytoluene; 2-Amino-5-hydroxyl-4-hydroxylamino-6-nitrotoluene; 4-Acetamido-2-amino-6-nitrotoluene; 4-Methyl-5-nitrocatechol; 2-Hydroxy-5-methylquinone; 2,4,5-Trihydroxytoluene; cis,cis-2,4-Dihydroxy-5-methyl-6-oxo-2,4-hexadienoate; 4-Amino-2-nitrotoluene

## Related pathways
* Valine, leucine and isoleucine degradation
